Organism: Duganella radicis. Proteins placed by automatic annotation (unreviewed entries).

Member: cysteine desulfurase (EC 2.8.1.7). Genes: iscS (GM676_28405, A0A6L6PS54)
  (sulfur carrier)-H + L-cysteine = (sulfur carrier)-SH + L-alanine [RHEA:43892]

Pathway: iron-sulfur cluster biosynthesis (cofactor biosynthesis) in Duganella radicis.
